Porphyrin metabolism - Tessaracoccus flavus
KEGG pathway tfl00860
Organism: Tessaracoccus flavus (Prokaryotes > Bacteria > Actinomycetota > Tessaracoccus)
Projected from a reference pathway through KEGG orthologs, so not all of it need apply to this organism.
Class: Metabolism > Metabolism of cofactors and vitamins

Porphyrins are a group of chemical compounds with the backbone ring structure consisting of four linked pyrrole units. Metal complexes of porphyrins, as well as those of corrinoids with the one-carbon shorter ring structure, play important biological roles. They include iron-containing heme, magnesium-containing chlorophyll, nickel-containing coenzyme F430 and cobalt-containing cobamide (such as vitamin B12 coenzyme) as shown in this map.

## Heme biosynthesis, plants and bacteria, glutamate => heme (module M00121, partly present)
1) L-Glutamate => L-Glutamyl-tRNA(Glu). tRNA(Glu) + L-Glutamate + ATP <=> L-Glutamyl-tRNA(Glu) + Diphosphate + AMP (R05578, EC 6.1.1.17). Catalysed by glutamyl-tRNA synthetase: RPIT_08020, RPIT_03000.
2) L-Glutamyl-tRNA(Glu) => (S)-4-Amino-5-oxopentanoate. L-Glutamyl-tRNA(Glu) + NADPH + H+ <=> (S)-4-Amino-5-oxopentanoate + tRNA(Glu) + NADP+ (R04109, EC 1.2.1.70). Catalysed by glutamyl-tRNA reductase: RPIT_04715.
3) (S)-4-Amino-5-oxopentanoate => 5-Aminolevulinate. 5-Aminolevulinate <=> (S)-4-Amino-5-oxopentanoate (R02272, EC 5.4.3.8). Catalysed by glutamate-1-semialdehyde 2,1-aminomutase: RPIT_04740.
4) 5-Aminolevulinate => Porphobilinogen. 2 5-Aminolevulinate <=> Porphobilinogen + 2 H2O (R00036, EC 4.2.1.24). Catalysed by porphobilinogen synthase: RPIT_04735.
5) Porphobilinogen => Hydroxymethylbilane. 4 Porphobilinogen + H2O <=> Hydroxymethylbilane + 4 Ammonia (R00084, EC 2.5.1.61). Catalysed by hydroxymethylbilane synthase: RPIT_04730, RPIT_04745.
6) Hydroxymethylbilane => Uroporphyrinogen III. Hydroxymethylbilane <=> Uroporphyrinogen III + H2O (R03165, EC 4.2.1.75). Catalysed by uroporphyrinogen III methyltransferase / synthase: RPIT_01700.
7) Uroporphyrinogen III => Coproporphyrinogen III. Uroporphyrinogen III <=> Coproporphyrinogen III + 4 CO2 (R03197, EC 4.1.1.37). Catalysed by uroporphyrinogen decarboxylase: RPIT_04720.
8) Coproporphyrinogen III => Protoporphyrinogen IX. Reaction R03220 or R06895. No gene is listed for this step.
9) Protoporphyrinogen IX => Protoporphyrin. Protoporphyrinogen IX + 3 Oxygen <=> Protoporphyrin + 3 Hydrogen peroxide (R03222, EC 1.3.3.4). Catalysed by protoporphyrinogen/coproporphyrinogen III oxidase: RPIT_04725. Alternatively: Protoporphyrinogen IX + 3 Quinone <=> Protoporphyrin + 3 Hydroquinone (R09489, EC 1.3.5.3). Catalysed by menaquinone-dependent protoporphyrinogen oxidase: RPIT_13320.
10) Protoporphyrin => Heme. Reaction R00310. No gene is listed for this step.

## Further reactions
Uroporphyrinogen III => Precorrin 2. 2 S-Adenosyl-L-methionine + Uroporphyrinogen III <=> 2 S-Adenosyl-L-homocysteine + Precorrin 2 (R03194, EC 2.1.1.107). Catalysed by uroporphyrin-III C-methyltransferase: RPIT_00040; uroporphyrinogen III methyltransferase / synthase: RPIT_01700.
Precorrin 5 => Precorrin 6X. Precorrin 6X + Acetate + S-Adenosyl-L-homocysteine <=> Precorrin 5 + S-Adenosyl-L-methionine + H2O (R05219, EC 2.1.1.152). Catalysed by precorrin-6A synthase: RPIT_05220.
Cob(II)yrinate a,c diamide => Adenosyl cobyrinate a,c diamide. 2 ATP + 2 Cob(II)yrinate a,c diamide + [Reduced NADPH---hemoprotein reductase] <=> 2 Triphosphate + 2 Adenosyl cobyrinate a,c diamide + [Oxidized NADPH---hemoprotein reductase] (R12184, EC 2.5.1.17). Catalysed by cob(I)alamin adenosyltransferase: RPIT_06650.
Coproporphyrinogen III => Coproporphyrin III. Coproporphyrinogen III + 3 Oxygen <=> Coproporphyrin III + 3 Hydrogen peroxide (R04178, EC 1.3.3.15). Catalysed by protoporphyrinogen/coproporphyrinogen III oxidase: RPIT_04725.
Fe-coproporphyrin III => Heme. Fe-coproporphyrin III + 2 S-Adenosyl-L-methionine <=> Heme + 2 CO2 + 2 5'-Deoxyadenosine + 2 L-Methionine (R12002, EC 1.3.98.6). Catalysed by AdoMet-dependent heme synthase: RPIT_14180.
Cob(I)yrinate a,c diamide => Adenosyl cobyrinate a,c diamide. Cob(I)yrinate a,c diamide + ATP <=> Adenosyl cobyrinate a,c diamide + Triphosphate (R05220, EC 2.5.1.17). Catalysed by cob(I)alamin adenosyltransferase: RPIT_06650.
Uroporphyrinogen I => Coproporphyrinogen I. Uroporphyrinogen I <=> Coproporphyrinogen I + 4 CO2 (R04972, EC 4.1.1.37). Catalysed by uroporphyrinogen decarboxylase: RPIT_04720.
Fe2+ => Fe3+. Oxygen + 4 Fe2+ + 4 H+ <=> 4 Fe3+ + 2 H2O (R00078, EC 1.16.3.1). Catalysed by multicopper oxidase: RPIT_08425, RPIT_13495.
Heme => Heme O. Heme + H2O + trans,trans-Farnesyl diphosphate <=> Heme O + Diphosphate (R07411, EC 2.5.1.141). Catalysed by heme o synthase: RPIT_04300.
Heme O => Heme A. Heme O + H2O + 2 Acceptor <=> Heme A + 2 Reduced acceptor (R07412, EC 1.17.99.9). Catalysed by heme a synthase: RPIT_04320.
Cob(I)alamin => Cobamide coenzyme. ATP + Cob(I)alamin <=> Triphosphate + Cobamide coenzyme (R01492, EC 2.5.1.17). Catalysed by cob(I)alamin adenosyltransferase: RPIT_06650.
Cobinamide => Adenosyl cobinamide. ATP + Cobinamide <=> Triphosphate + Adenosyl cobinamide (R07268, EC 2.5.1.17). Catalysed by cob(I)alamin adenosyltransferase: RPIT_06650.

## Compounds on the reference map, across all species
L-Glutamate; Heme; Glycine; L-Threonine; Cobamide coenzyme; 5-Aminolevulinate; Bilirubin; Biliverdin; Cytochrome c; Cob(II)alamin; Siroheme; Cob(I)alamin; Porphobilinogen; Aquacob(III)alamin; Hydroxymethylbilane; Uroporphyrinogen III; Protoporphyrinogen IX; Hemoglobin; Chlorophyllide; Protoporphyrin; Precorrin 2; Uroporphyrin III; 4,5-Dioxopentanoate; Cyanocobalamin; Protochlorophyllide; L-Glutamyl-tRNA(Glu); Transferrin[Fe(II)]2; Dimethylbenzimidazole; Transferrin[Fe(III)]2; (R)-1-Aminopropan-2-ol; Coproporphyrinogen III; Aminoimidazole ribotide; Magnesium protoporphyrin; (S)-4-Amino-5-oxopentanoate; D-1-Aminopropan-2-ol O-phosphate; Magnesium protoporphyrin monomethyl ester; N1-(5-Phospho-alpha-D-ribosyl)-5,6-dimethylbenzimidazole; Chlorophyll a; Chlorophyll b; Uroporphyrinogen I; Uroporphyrin I; Coproporphyrinogen I; Coproporphyrin I; Coproporphyrin III; Precorrin 3A; Cobyrinate; Cobinamide; alpha-Ribazole; Coenzyme F430; Sirohydrochlorin; Apoferritin; Apotransferrin; Oxyhemoglobin; Myoglobin; Cytochrome a; Catalase; Peroxidase; (3Z)-Phycocyanobilin; Bilirubin beta-diglucuronide; L-Urobilinogen; I-Urobilinogen; D-Urobilinogen; L-Urobilin; Urobilin; D-Urobilin; Pheophytin a; Bacteriopheophytin; (3Z)-Phycoerythrobilin; (3Z)-Phytochromobilin; Precorrin 6Y; Precorrin 6X; Hydrogenobyrinate; Precorrin 3B; Precorrin 4; Precorrin 8X; Precorrin 5; Hydrogenobyrinate a,c diamide; Cob(II)yrinate a,c diamide; Cob(I)yrinate a,c diamide; Adenosyl cobyrinate a,c diamide; Adenosyl cobyrinate hexaamide; Adenosyl cobinamide; Adenosyl cobinamide phosphate; Adenosine-GDP-cobinamide; Bacteriochlorophyll a; Bacteriochlorophyll b; Cobalt-sirohydrochlorin; Cobalt-precorrin 4; Cobalt-precorrin 6; Cobalt-dihydro-precorrin 6; Cobalt-precorrin 8; 15,16-Dihydrobiliverdin; 13(1)-Hydroxy-magnesium-protoporphyrin IX 13-monomethyl ester; 13(1)-Oxo-magnesium-protoporphyrin IX 13-monomethyl ester; Divinylprotochlorophyllide; Divinyl chlorophyllide a; Divinylchlorophyll a; Zn-Bacteriochlorophyll a; L-Threonine O-3-phosphate; Fe2+; Fe3+; Heme A; Heme O; Cobalt-precorrin 5A; Cobalt-precorrin 5B; Cobalt-precorrin 7; 7(1)-Hydroxychlorophyllide a; Chlorophyllide b; Cobalt-factor III; Pheophorbide a; Red chlorophyll catabolite; Pyropheophorbide a; Primary fluorescent chlorophyll catabolite; 7(1)-Hydroxychlorophyll a; 3-Vinylbacteriochlorophyllide a; 3-Hydroxyethylbacteriochlorophyllide a; 3-Hydroxyethylchlorophyllide a; Bacteriochlorophyllide a; Bacteriochlorophyllide b; 8-Ethyl-12-methyl-3-vinylbacteriochlorophyllide d; Bacteriochlorophyllide d; Bacteriochlorophyllide c; Bacteriochlorophyll d; Bacteriochlorophyll c; Ferritin; 5-Oxo-delta-bilirubin; Geranylgeranyl bacteriochlorophyllide a; Fe-coproporphyrin III; 8,12-Diethyl-3-vinylbacteriochlorophyllide d; 12-Ethyl-8-propyl-3-vinylbacteriochlorophyllide d; 12-Ethyl-8-isobutyl-3-vinylbacteriochlorophyllide d; 8-Ethyl-12-methylbacteriochlorophyllide d; 8,12-Diethylbacteriochlorophyllide d; 12-Ethyl-8-propylbacteriochlorophyllide d; 12-Ethyl-8-isobutylbacteriochlorophyllide d; Geranylgeranyl bacteriochlorophyllide b; Nickel-sirohydrochlorin; Nickel-sirohydrochlorin a,c-diamide; 15,17(3)-Seco-F430-17(3)-acid; Bacteriochlorophyllide e; Biliverdin-IX-delta; Biliverdin-IX-beta; 5-Hydroxybenzimidazole; 12,18-Didecarboxysiroheme; Dihydro-heme d1; Heme d1; 5-Methoxybenzimidazole; 5-Methoxy-6-methylbenzimidazole

## Related pathways
Purine metabolism; Alanine, aspartate and glutamate metabolism; Glycine, serine and threonine metabolism; Riboflavin metabolism
